One subsystem of EMBL GEMs Photobacterium swingsii CAIM 1393, a genome-scale metabolic model of Photobacterium swingsii CAIM 1393: 143 reactions and 19 genes.
The model file names no subsystems; reactions are grouped by the subsystem or pathway that their identifiers have in BiGG, VMH, KEGG or MetaCyc, so a group may be only a fragment of its pathway.

- Dodecanoyl-ACP (n-C12:0ACP) + H+ + Phosphate -> Acyl carrier protein + Dodecanoly-phosphate (n-C12:0) in the cytosol. Acyl-(acyl carrier protein):phosphate acyltransferase (C12:0), encoded by acpP [WP_016961388_1] and plsX [WP_084711668_1].
- Dodecanoly-phosphate (n-C12:0) + Glycerol 3-phosphate -> 1-dodecanoyl-sn-glycerol 3-phosphate + H+ + Phosphate in the cytosol. Acyl-phosphate:glycerol-3-phosphate acyltransferase (C12:0), encoded by plsY [WP_048899456_1].
- 1-dodecanoyl-sn-glycerol 3-phosphate + Dodecanoyl-ACP (n-C12:0ACP) -> Acyl carrier protein + 1,2-didodecanoyl-sn-glycerol 3-phosphate in the cytosol. 1-tetradecanoyl-sn-glycerol 3-phosphate O-acyltransferase (n-C12:0) (EC 2.3.1.51), encoded by OCU77_RS14785 [WP_048899469_1] or OCU77_RS20880 [WP_048900920_1].
- CTP + H+ + 1,2-didodecanoyl-sn-glycerol 3-phosphate -> CDP-1,2-didodecanoylglycerol + Diphosphate in the cytosol. CDP-diacylglycerol synthetase (n-C12:0) (EC 2.7.7.41), no gene assigned.
- CDP-1,2-didodecanoylglycerol + Glycerol 3-phosphate -> CMP + H+ + Phosphatidylglycerophosphate (didodecanoyl, n-C12:0) in the cytosol. Phosphatidylglycerol synthase (n-C12:0) (EC 2.7.8.5), no gene assigned.
- H2O + Phosphatidylglycerophosphate (didodecanoyl, n-C12:0) -> Phosphatidylglycerol (didodecanoyl, n-C12:0) + Phosphate in the cytosol. Phosphatidylglycerol phosphate phosphatase (n-C14:0) (EC 3.1.3.27), encoded by pgpA [WP_048898136_1] or OCU77_RS09740 [WP_048898576_1].
- CDP-1,2-didodecanoylglycerol + L-Serine -> CMP + H+ + Phosphatidylserine (didodecanoyl, n-C12:0) in the cytosol. Phosphatidylserine syntase (n-C12:0) (EC 2.7.8.8), encoded by pssA [WP_048901105_1].
- H+ + Phosphatidylserine (didodecanoyl, n-C12:0) -> CO2 + Phosphatidylethanolamine (didodecanoyl, n-C12:0) in the cytosol. Phosphatidylserine decarboxylase (n-C12:0) (EC 4.1.1.65), encoded by asd [WP_048899885_1].
- H2O + 1,2-didodecanoyl-sn-glycerol 3-phosphate -> 1,2-Diacyl-sn-glycerol (didodecanoyl, n-C12:0) + Phosphate in the cytosol. Phosphatidate phosphatase (n-C12:0), encoded by OCU77_RS09740 [WP_048898576_1].
- 1,2-Diacyl-sn-glycerol (didodecanoyl, n-C12:0) + ATP -> ADP + H+ + 1,2-didodecanoyl-sn-glycerol 3-phosphate in the cytosol. Diacylglycerol kinase (n-C12:0), encoded by OCU77_RS24460 [WP_048899344_1].
- Dodecanoly-phosphate (n-C12:0) + H2O -> Dodecanoate (n-C12:0) + 2 H+ + Phosphate in the cytosol. Acylphosphatase (C12:0), encoded by yccX [WP_048900661_1].
- H+ + Myristoyl-ACP (n-C14:0ACP) + Phosphate -> Acyl carrier protein + Tetradecanoyl-phosphate (n-C14:0) in the cytosol. Acyl-(acyl carrier protein):phosphate acyltransferase (C14:0), encoded by acpP [WP_016961388_1] and plsX [WP_084711668_1].
- Glycerol 3-phosphate + Tetradecanoyl-phosphate (n-C14:0) -> 1-tetradecanoyl-sn-glycerol 3-phosphate + H+ + Phosphate in the cytosol. Acyl-phosphate:glycerol-3-phosphate acyltransferase (C14:0), encoded by plsY [WP_048899456_1].
- 1-tetradecanoyl-sn-glycerol 3-phosphate + Myristoyl-ACP (n-C14:0ACP) -> Acyl carrier protein + 1,2-ditetradecanoyl-sn-glycerol 3-phosphate in the cytosol. 1-tetradecanoyl-sn-glycerol 3-phosphate O-acyltransferase (n-C14:0) (EC 2.3.1.51), encoded by OCU77_RS14785 [WP_048899469_1] or OCU77_RS20880 [WP_048900920_1].
- CTP + H+ + 1,2-ditetradecanoyl-sn-glycerol 3-phosphate -> CDP-1,2-ditetradecanoylglycerol + Diphosphate in the cytosol. CDP-diacylglycerol synthetase (n-C14:0) (EC 2.7.7.41), no gene assigned.
- CDP-1,2-ditetradecanoylglycerol + Glycerol 3-phosphate -> CMP + H+ + Phosphatidylglycerophosphate (ditetradecanoyl, n-C14:0) in the cytosol. Phosphatidylglycerol synthase (n-C14:0), no gene assigned.
- H2O + Phosphatidylglycerophosphate (ditetradecanoyl, n-C14:0) -> Phosphatidylglycerol (ditetradecanoyl, n-C14:0) + Phosphate in the cytosol. Phosphatidylglycerol phosphate phosphatase (n-C14:0), encoded by pgpA [WP_048898136_1] or OCU77_RS09740 [WP_048898576_1].
- CDP-1,2-ditetradecanoylglycerol + L-Serine -> CMP + H+ + Phosphatidylserine (ditetradecanoyl, n-C14:0) in the cytosol. Phosphatidylserine syntase (n-C14:0), encoded by pssA [WP_048901105_1].
- H+ + Phosphatidylserine (ditetradecanoyl, n-C14:0) -> CO2 + Phosphatidylethanolamine (ditetradecanoyl, n-C14:0) in the cytosol. Phosphatidylserine decarboxylase (n-C14:0), encoded by asd [WP_048899885_1].
- H2O + 1,2-ditetradecanoyl-sn-glycerol 3-phosphate -> 1,2-Diacyl-sn-glycerol (ditetradecanoyl, n-C14:0) + Phosphate in the cytosol. Phosphatidate phosphatase (n-C14:0), encoded by OCU77_RS09740 [WP_048898576_1].
- 1,2-Diacyl-sn-glycerol (ditetradecanoyl, n-C14:0) + ATP -> ADP + H+ + 1,2-ditetradecanoyl-sn-glycerol 3-phosphate in the cytosol. Diacylglycerol kinase (n-C14:0), encoded by OCU77_RS24460 [WP_048899344_1].
- H2O + Tetradecanoyl-phosphate (n-C14:0) -> 2 H+ + Phosphate + Tetradecanoate (n-C14:0) in the cytosol. Acylphosphatase (C14:0), encoded by yccX [WP_048900661_1].
- H+ + Phosphate + Cis-tetradec-7-enoyl-[acyl-carrier protein] (n-C14:1) -> Acyl carrier protein + Tetradecanoyl-phosphate (n-C14:1) in the cytosol. Acyl-(acyl carrier protein):phosphate acyltransferase (C14:1), encoded by acpP [WP_016961388_1] and plsX [WP_084711668_1].
- Glycerol 3-phosphate + Tetradecanoyl-phosphate (n-C14:1) -> 1-tetradec-7-enoyl-sn-glycerol 3-phosphate + H+ + Phosphate in the cytosol. Acyl-phosphate:glycerol-3-phosphate acyltransferase (C14:1), encoded by plsY [WP_048899456_1].
- 1-tetradec-7-enoyl-sn-glycerol 3-phosphate + Cis-tetradec-7-enoyl-[acyl-carrier protein] (n-C14:1) -> Acyl carrier protein + 1,2-ditetradec-7-enoyl-sn-glycerol 3-phosphate in the cytosol. 1-tetradec-7-enoyl-sn-glycerol 3-phosphate O-acyltransferase (n-C14:1) (EC 2.3.1.51), encoded by OCU77_RS14785 [WP_048899469_1] or OCU77_RS20880 [WP_048900920_1].
- CTP + H+ + 1,2-ditetradec-7-enoyl-sn-glycerol 3-phosphate -> CDP-1,2-ditetradec-7-enoylglycerol + Diphosphate in the cytosol. CDP-diacylglycerol synthetase (n-C14:1) (EC 2.7.7.41), no gene assigned.
- CDP-1,2-ditetradec-7-enoylglycerol + Glycerol 3-phosphate -> CMP + H+ + Phosphatidylglycerophosphate (ditetradec-7-enoyl, n-C14:1) in the cytosol. Phosphatidylglycerol synthase (n-C14:1), no gene assigned.
- H2O + Phosphatidylglycerophosphate (ditetradec-7-enoyl, n-C14:1) -> Phosphatidylglycerol (ditetradec-7-enoyl, n-C14:1) + Phosphate in the cytosol. Phosphatidylglycerol phosphate phosphatase (n-C14:1), encoded by pgpA [WP_048898136_1] or OCU77_RS09740 [WP_048898576_1].
- CDP-1,2-ditetradec-7-enoylglycerol + L-Serine -> CMP + H+ + Phosphatidylserine (ditetradec-7-enoyl, n-C14:1) in the cytosol. Phosphatidylserine syntase (n-C14:1), encoded by pssA [WP_048901105_1].
- H+ + Phosphatidylserine (ditetradec-7-enoyl, n-C14:1) -> CO2 + Phosphatidylethanolamine (ditetradec-7-enoyl, n-C14:1) in the cytosol. Phosphatidylserine decarboxylase (n-C14:1), encoded by asd [WP_048899885_1].
- H2O + 1,2-ditetradec-7-enoyl-sn-glycerol 3-phosphate -> 1,2-Diacyl-sn-glycerol (ditetradec-7-enoyl, n-C14:1) + Phosphate in the cytosol. Phosphatidate phosphatase (n-C14:1), encoded by OCU77_RS09740 [WP_048898576_1].
- 1,2-Diacyl-sn-glycerol (ditetradec-7-enoyl, n-C14:1) + ATP -> ADP + H+ + 1,2-ditetradec-7-enoyl-sn-glycerol 3-phosphate in the cytosol. Diacylglycerol kinase (n-C14:1), encoded by OCU77_RS24460 [WP_048899344_1].
- H2O + Tetradecanoyl-phosphate (n-C14:1) -> 2 H+ + Phosphate + Tetradecenoate (n-C14:1) in the cytosol. Acylphosphatase (C14:1), encoded by yccX [WP_048900661_1].
- H+ + Palmitoyl-ACP (n-C16:0ACP) + Phosphate -> Acyl carrier protein + Hexadecanoyl-phosphate (n-C16:0) in the cytosol. Acyl-(acyl carrier protein):phosphate acyltransferase (C16:0), encoded by acpP [WP_016961388_1] and plsX [WP_084711668_1].
- Glycerol 3-phosphate + Hexadecanoyl-phosphate (n-C16:0) -> 1-hexadecanoyl-sn-glycerol 3-phosphate + H+ + Phosphate in the cytosol. Acyl-phosphate:glycerol-3-phosphate acyltransferase (C16:0), encoded by plsY [WP_048899456_1].
- 1-hexadecanoyl-sn-glycerol 3-phosphate + Palmitoyl-ACP (n-C16:0ACP) -> Acyl carrier protein + 1,2-dihexadecanoyl-sn-glycerol 3-phosphate in the cytosol. 1-hexadecanoyl-sn-glycerol 3-phosphate O-acyltransferase (n-C16:0) (EC 2.3.1.51), encoded by OCU77_RS14785 [WP_048899469_1] or OCU77_RS23285 [WP_048899617_1] or OCU77_RS20880 [WP_048900920_1].
- CTP + H+ + 1,2-dihexadecanoyl-sn-glycerol 3-phosphate -> CDP-1,2-dihexadecanoylglycerol + Diphosphate in the cytosol. CDP-diacylglycerol synthetase (n-C16:0) (EC 2.7.7.41), no gene assigned.
- CDP-1,2-dihexadecanoylglycerol + Myo-Inositol -> CMP + H+ + Phosphatidyl 1D myo inositol in the cytosol. CDPPT160, no gene assigned.
- CDP-1,2-dihexadecanoylglycerol + Glycerol 3-phosphate -> CMP + H+ + Phosphatidylglycerophosphate (dihexadecanoyl, n-C16:0) in the cytosol. Phosphatidylglycerol synthase (n-C16:0) (EC 2.7.8.5), no gene assigned.
- H2O + Phosphatidylglycerophosphate (dihexadecanoyl, n-C16:0) -> Phosphatidylglycerol (dihexadecanoyl, n-C16:0) + Phosphate in the cytosol. Phosphatidylglycerol phosphate phosphatase (n-C16:0) (EC 3.1.3.27), encoded by pgpA [WP_048898136_1] or OCU77_RS09740 [WP_048898576_1].
- CDP-1,2-dihexadecanoylglycerol + L-Serine -> CMP + H+ + Phosphatidylserine (dihexadecanoyl, n-C16:0) in the cytosol. Phosphatidylserine syntase (n-C16:0) (EC 2.7.8.8), encoded by pssA [WP_048901105_1].
- H+ + Phosphatidylserine (dihexadecanoyl, n-C16:0) -> CO2 + Phosphatidylethanolamine (dihexadecanoyl, n-C16:0) in the cytosol. Phosphatidylserine decarboxylase (n-C16:0) (EC 4.1.1.65), encoded by asd [WP_048899885_1].
- H2O + 1,2-dihexadecanoyl-sn-glycerol 3-phosphate -> 1,2-Diacyl-sn-glycerol (dihexadecanoyl, n-C16:0) + Phosphate in the cytosol. Phosphatidate phosphatase (n-C16:0) (EC 3.1.3.4), encoded by OCU77_RS09740 [WP_048898576_1].
- 1,2-Diacyl-sn-glycerol (dihexadecanoyl, n-C16:0) + ATP -> ADP + H+ + 1,2-dihexadecanoyl-sn-glycerol 3-phosphate in the cytosol. Diacylglycerol kinase (n-C16:0) (EC 2.7.1.107), encoded by OCU77_RS24460 [WP_048899344_1].
- H2O + Hexadecanoyl-phosphate (n-C16:0) -> 2 H+ + Hexadecanoate (n-C16:0) + Phosphate in the cytosol. Acylphosphatase (C16:0), encoded by yccX [WP_048900661_1].
- H+ + Cis-hexadec-9-enoyl-[acyl-carrier protein] (n-C16:1) + Phosphate -> Acyl carrier protein + Hexadecanoyl-phosphate (n-C16:1) in the cytosol. Acyl-(acyl carrier protein):phosphate acyltransferase (C16:1), encoded by acpP [WP_016961388_1] and plsX [WP_084711668_1].
- Glycerol 3-phosphate + Hexadecanoyl-phosphate (n-C16:1) -> 1-hexadec-9-enoyl-sn-glycerol 3-phosphate + H+ + Phosphate in the cytosol. Acyl-phosphate:glycerol-3-phosphate acyltransferase (C16:1), encoded by plsY [WP_048899456_1].
- 1-hexadec-9-enoyl-sn-glycerol 3-phosphate + Cis-hexadec-9-enoyl-[acyl-carrier protein] (n-C16:1) -> Acyl carrier protein + 1,2-dihexadec-9-enoyl-sn-glycerol 3-phosphate in the cytosol. 1-hexadec-7-enoyl-sn-glycerol 3-phosphate O-acyltransferase (n-C16:1) (EC 2.3.1.51), encoded by OCU77_RS14785 [WP_048899469_1] or OCU77_RS20880 [WP_048900920_1].
- CTP + H+ + 1,2-dihexadec-9-enoyl-sn-glycerol 3-phosphate -> CDP-1,2-dihexadec-9-enoylglycerol + Diphosphate in the cytosol. CDP-diacylglycerol synthetase (n-C16:1) (EC 2.7.7.41), no gene assigned.
- CDP-1,2-dihexadec-9-enoylglycerol + Glycerol 3-phosphate -> CMP + H+ + Phosphatidylglycerophosphate (dihexadec-9-enoyl, n-C16:1) in the cytosol. Phosphatidylglycerol synthase (n-C16:1) (EC 2.7.8.5), no gene assigned.
- H2O + Phosphatidylglycerophosphate (dihexadec-9-enoyl, n-C16:1) -> Phosphatidylglycerol (dihexadec-9-enoyl, n-C16:1) + Phosphate in the cytosol. Phosphatidylglycerol phosphate phosphatase (n-C16:1) (EC 3.1.3.27), encoded by pgpA [WP_048898136_1] or OCU77_RS09740 [WP_048898576_1].
- CDP-1,2-dihexadec-9-enoylglycerol + L-Serine -> CMP + H+ + Phosphatidylserine (dihexadec-9-enoyl, n-C16:1) in the cytosol. Phosphatidylserine syntase (n-C16:1) (EC 2.7.8.8), encoded by pssA [WP_048901105_1].
- H+ + Phosphatidylserine (dihexadec-9-enoyl, n-C16:1) -> CO2 + Phosphatidylethanolamine (dihexadec-9enoyl, n-C16:1) in the cytosol. Phosphatidylserine decarboxylase (n-C16:1) (EC 4.1.1.65), encoded by asd [WP_048899885_1].
- H2O + 1,2-dihexadec-9-enoyl-sn-glycerol 3-phosphate -> 1,2-Diacyl-sn-glycerol (dihexadec-9-enoyl, n-C16:1) + Phosphate in the cytosol. Phosphatidate phosphatase (n-C16:1), encoded by OCU77_RS09740 [WP_048898576_1].
- 1,2-Diacyl-sn-glycerol (dihexadec-9-enoyl, n-C16:1) + ATP -> ADP + H+ + 1,2-dihexadec-9-enoyl-sn-glycerol 3-phosphate in the cytosol. Diacylglycerol kinase (n-C16:1), encoded by OCU77_RS24460 [WP_048899344_1].
- H2O + Hexadecanoyl-phosphate (n-C16:1) -> 2 H+ + Hexadecenoate (n-C16:1) + Phosphate in the cytosol. Acylphosphatase (C16:1), encoded by yccX [WP_048900661_1].
- H+ + Octadecanoyl-ACP (n-C18:0ACP) + Phosphate -> Acyl carrier protein + Octadecanoyl-phosphate (n-C18:0) in the cytosol. Acyl-(acyl carrier protein):phosphate acyltransferase (C18:0), encoded by acpP [WP_016961388_1] and plsX [WP_084711668_1].
- Glycerol 3-phosphate + Octadecanoyl-phosphate (n-C18:0) -> 1-octadecanoyl-sn-glycerol 3-phosphate + H+ + Phosphate in the cytosol. Acyl-phosphate:glycerol-3-phosphate acyltransferase (C18:0), encoded by plsY [WP_048899456_1].
- 1-octadecanoyl-sn-glycerol 3-phosphate + Octadecanoyl-ACP (n-C18:0ACP) -> Acyl carrier protein + 1,2-dioctadecanoyl-sn-glycerol 3-phosphate in the cytosol. 1-octadecanoyl-sn-glycerol 3-phosphate O-acyltransferase (n-C18:0) (EC 2.3.1.51), encoded by OCU77_RS14785 [WP_048899469_1] or OCU77_RS20880 [WP_048900920_1].
- CTP + H+ + 1,2-dioctadecanoyl-sn-glycerol 3-phosphate -> CDP-1,2-dioctadecanoylglycerol + Diphosphate in the cytosol. CDP-diacylglycerol synthetase (n-C18:0) (EC 2.7.7.41), no gene assigned.
- CDP-1,2-dioctadecanoylglycerol + Glycerol 3-phosphate -> CMP + H+ + Phosphatidylglycerophosphate (dioctadecanoyl, n-C18:0) in the cytosol. Phosphatidylglycerol synthase (n-C18:0) (EC 2.7.8.5), no gene assigned.
- H2O + Phosphatidylglycerophosphate (dioctadecanoyl, n-C18:0) -> Phosphatidylglycerol (dioctadecanoyl, n-C18:0) + Phosphate in the cytosol. Phosphatidylglycerol phosphate phosphatase (n-C18:0) (EC 3.1.3.27), encoded by pgpA [WP_048898136_1] or OCU77_RS09740 [WP_048898576_1].
- CDP-1,2-dioctadecanoylglycerol + L-Serine -> CMP + H+ + Phosphatidylserine (dioctadecanoyl, n-C18:0) in the cytosol. Phosphatidylserine syntase (n-C18:0) (EC 2.7.8.8), encoded by pssA [WP_048901105_1].
- H+ + Phosphatidylserine (dioctadecanoyl, n-C18:0) -> CO2 + Phosphatidylethanolamine (dioctadecanoyl, n-C18:0) in the cytosol. Phosphatidylserine decarboxylase (n-C18:0) (EC 4.1.1.65), encoded by asd [WP_048899885_1].
- H2O + 1,2-dioctadecanoyl-sn-glycerol 3-phosphate -> 1,2-Diacyl-sn-glycerol (dioctadecanoyl, n-C18:0) + Phosphate in the cytosol. Phosphatidate phosphatase (n-C18:0), encoded by OCU77_RS09740 [WP_048898576_1].
- 1,2-Diacyl-sn-glycerol (dioctadecanoyl, n-C18:0) + ATP -> ADP + H+ + 1,2-dioctadecanoyl-sn-glycerol 3-phosphate in the cytosol. Diacylglycerol kinase (n-C18:0), encoded by OCU77_RS24460 [WP_048899344_1].
- H2O + Octadecanoyl-phosphate (n-C18:0) -> 2 H+ + Octadecanoate (n-C18:0) + Phosphate in the cytosol. Acylphosphatase (C18:0), encoded by yccX [WP_048900661_1].
- H+ + Cis-octadec-11-enoyl-[acyl-carrier protein] (n-C18:1) + Phosphate -> Acyl carrier protein + Octadecanoyl-phosphate (n-C18:1) in the cytosol. Acyl-(acyl carrier protein):phosphate acyltransferase (C18:1), encoded by acpP [WP_016961388_1] and plsX [WP_084711668_1].
- Glycerol 3-phosphate + Octadecanoyl-phosphate (n-C18:1) -> 1-octadec-11-enoyl-sn-glycerol 3-phosphate + H+ + Phosphate in the cytosol. Acyl-phosphate:glycerol-3-phosphate acyltransferase (C18:1), encoded by plsY [WP_048899456_1].
- 1-octadec-11-enoyl-sn-glycerol 3-phosphate + Cis-octadec-11-enoyl-[acyl-carrier protein] (n-C18:1) -> Acyl carrier protein + 1,2-dioctadec-11-enoyl-sn-glycerol 3-phosphate in the cytosol. 1-octadec-7-enoyl-sn-glycerol 3-phosphate O-acyltransferase (n-C18:1) (EC 2.3.1.51), encoded by OCU77_RS14785 [WP_048899469_1] or OCU77_RS20880 [WP_048900920_1].
- CTP + H+ + 1,2-dioctadec-11-enoyl-sn-glycerol 3-phosphate -> CDP-1,2-dioctadec-11-enoylglycerol + Diphosphate in the cytosol. CDP-diacylglycerol synthetase (n-C18:1) (EC 2.7.7.41), no gene assigned.
- CDP-1,2-dioctadec-11-enoylglycerol + Glycerol 3-phosphate -> CMP + H+ + Phosphatidylglycerophosphate (dioctadec-11-enoyl, n-C18:1) in the cytosol. Phosphatidylglycerol synthase (n-C18:1) (EC 2.7.8.5), no gene assigned.
- H2O + Phosphatidylglycerophosphate (dioctadec-11-enoyl, n-C18:1) -> Phosphatidylglycerol (dioctadec-11-enoyl, n-C18:1) + Phosphate in the cytosol. Phosphatidylglycerol phosphate phosphatase (n-C18:1) (EC 3.1.3.27), encoded by pgpA [WP_048898136_1] or OCU77_RS09740 [WP_048898576_1].
- CDP-1,2-dioctadec-11-enoylglycerol + L-Serine -> CMP + H+ + Phosphatidylserine (dioctadec-11-enoyl, n-C18:1) in the cytosol. Phosphatidylserine syntase (n-C18:1) (EC 2.7.8.8), encoded by pssA [WP_048901105_1].
- H+ + Phosphatidylserine (dioctadec-11-enoyl, n-C18:1) -> CO2 + Phosphatidylethanolamine (dioctadec-11-enoyl, n-C18:1) in the cytosol. Phosphatidylserine decarboxylase (n-C18:1) (EC 4.1.1.65), encoded by asd [WP_048899885_1].
- H2O + 1,2-dioctadec-11-enoyl-sn-glycerol 3-phosphate -> 1,2-Diacyl-sn-glycerol (dioctadec-11-enoyl, n-C18:1) + Phosphate in the cytosol. Phosphatidate phosphatase (n-C18:1), encoded by OCU77_RS09740 [WP_048898576_1].
- 1,2-Diacyl-sn-glycerol (dioctadec-11-enoyl, n-C18:1) + ATP -> ADP + H+ + 1,2-dioctadec-11-enoyl-sn-glycerol 3-phosphate in the cytosol. Diacylglycerol kinase (n-C18:1), encoded by OCU77_RS24460 [WP_048899344_1].
- H2O + Octadecanoyl-phosphate (n-C18:1) -> 2 H+ + Octadecenoate (n-C18:1) + Phosphate in the cytosol. Acylphosphatase (C18:1), encoded by yccX [WP_048900661_1].
- Dihydroxyacetone phosphate + H+ + NADPH -> Glycerol 3-phosphate + NADP+ in the cytosol. Glycerol-3-phosphate dehydrogenase (NADP) (EC 1.1.1.94), encoded by WP_048898847.1.
- Dodecanoyl-ACP (n-C12:0ACP) + Glycerol 3-phosphate -> 1-dodecanoyl-sn-glycerol 3-phosphate + Acyl carrier protein in the cytosol. Glycerol-3-phosphate acyltransferase (C12:0) (EC 2.3.1.15), encoded by plsB [WP_048898787_1] or (acpP [WP_016961388_1] and plsB [WP_048898787_1]).
- Glycerol 3-phosphate + Myristoyl-ACP (n-C14:0ACP) -> 1-tetradecanoyl-sn-glycerol 3-phosphate + Acyl carrier protein in the cytosol. Glycerol-3-phosphate acyltransferase (C14:0) (EC 2.3.1.15), encoded by plsB [WP_048898787_1] or (acpP [WP_016961388_1] and plsB [WP_048898787_1]).
- Glycerol 3-phosphate + Cis-tetradec-7-enoyl-[acyl-carrier protein] (n-C14:1) -> 1-tetradec-7-enoyl-sn-glycerol 3-phosphate + Acyl carrier protein in the cytosol. Glycerol-3-phosphate acyltransferase (C14:1) (EC 2.3.1.15), encoded by plsB [WP_048898787_1] or (acpP [WP_016961388_1] and plsB [WP_048898787_1]).
- Glycerol 3-phosphate + Palmitoyl-ACP (n-C16:0ACP) -> 1-hexadecanoyl-sn-glycerol 3-phosphate + Acyl carrier protein in the cytosol. Glycerol-3-phosphate acyltransferase (C16:0) (EC 2.3.1.15), encoded by plsB [WP_048898787_1] or (acpP [WP_016961388_1] and plsB [WP_048898787_1]).
- Glycerol 3-phosphate + Cis-hexadec-9-enoyl-[acyl-carrier protein] (n-C16:1) -> 1-hexadec-9-enoyl-sn-glycerol 3-phosphate + Acyl carrier protein in the cytosol. Glycerol-3-phosphate acyltransferase (C16:1) (EC 2.3.1.15), encoded by plsB [WP_048898787_1] or (acpP [WP_016961388_1] and plsB [WP_048898787_1]).
- Glycerol 3-phosphate + Octadecanoyl-ACP (n-C18:0ACP) -> 1-octadecanoyl-sn-glycerol 3-phosphate + Acyl carrier protein in the cytosol. Glycerol-3-phosphate acyltransferase (C18:0) (EC 2.3.1.15), encoded by plsB [WP_048898787_1] or (acpP [WP_016961388_1] and plsB [WP_048898787_1]).
- Glycerol 3-phosphate + Cis-octadec-11-enoyl-[acyl-carrier protein] (n-C18:1) -> 1-octadec-11-enoyl-sn-glycerol 3-phosphate + Acyl carrier protein in the cytosol. Glycerol-3-phosphate acyltransferase (C18:1) (EC 2.3.1.15), encoded by plsB [WP_048898787_1] or (acpP [WP_016961388_1] and plsB [WP_048898787_1]).
- Sn-Glycero-3-phosphocholine + H2O -> Choline + Glycerol 3-phosphate + H+ in the cytosol. Glycerophosphodiester phosphodiesterase (Glycerophosphocholine) (EC 3.1.4.46), encoded by OCU77_RS07150 [WP_048897194_1] or glpQ [WP_048898739_1].
- Sn-Glycero-3-phosphocholine + H2O -> Choline + Glycerol 3-phosphate + H+ in the periplasm. Glycerophosphodiester phosphodiesterase (Glycerophosphocholine) (EC 3.1.4.46), encoded by glpQ [WP_048898739_1].
- Glycerophosphoserine + H2O -> Glycerol 3-phosphate + H+ + L-Serine in the cytosol. Glycerophosphodiester phosphodiesterase (Glycerophosphoserine) (EC 3.1.4.46), encoded by OCU77_RS07150 [WP_048897194_1] or glpQ [WP_048898739_1].
- Glycerophosphoserine + H2O -> Glycerol 3-phosphate + H+ + L-Serine in the periplasm. Glycerophosphodiester phosphodiesterase (Glycerophosphoserine) (EC 3.1.4.46), encoded by glpQ [WP_048898739_1].
- Sn-Glycero-3-phospho-1-inositol + H2O -> Glycerol 3-phosphate + H+ + Myo-Inositol in the cytosol. Glycerophosphodiester phosphodiesterase (Glycerophosphoinositol) (EC 3.1.4.44), encoded by OCU77_RS07150 [WP_048897194_1] or glpQ [WP_048898739_1].
- Sn-Glycero-3-phospho-1-inositol + H2O -> Glycerol 3-phosphate + H+ + Myo-Inositol in the periplasm. Glycerophosphodiester phosphodiesterase (Glycerophosphoinositol) (EC 3.1.4.44), encoded by glpQ [WP_048898739_1].
- 2-Acyl-sn-glycero-3-phosphoethanolamine (n-C12:0) + H2O -> Dodecanoate (n-C12:0) + Sn-Glycero-3-phosphoethanolamine + H+ in the cytosol. Lysophospholipase L2 (2-acylglycerophosphoethanolamine, n-C12:0), encoded by OCU77_RS00405 [WP_048900474_1].
- Sn-Glycero-3-phosphoethanolamine + H2O -> Ethanolamine + Glycerol 3-phosphate + H+ in the cytosol. Glycerophosphodiester phosphodiesterase (Glycerophosphoethanolamine) (EC 3.1.4.46), encoded by OCU77_RS07150 [WP_048897194_1] or glpQ [WP_048898739_1].
- 2-Acyl-sn-glycero-3-phosphoethanolamine (n-C16:0) + H2O -> Sn-Glycero-3-phosphoethanolamine + H+ + Hexadecanoate (n-C16:0) in the cytosol. Lysophospholipase L2 (2-acylglycerophosphoethanolamine, n-C16:0) (EC 3.1.1.5), encoded by OCU77_RS24500 [WP_048899349_1] or OCU77_RS00405 [WP_048900474_1].
- 2-Acyl-sn-glycero-3-phosphoethanolamine (n-C18:0) + H2O -> Sn-Glycero-3-phosphoethanolamine + H+ + Octadecanoate (n-C18:0) in the cytosol. Lysophospholipase L2 (2-acylglycerophosphoethanolamine, n-C18:0) (EC 3.1.1.5), encoded by OCU77_RS24500 [WP_048899349_1] or OCU77_RS00405 [WP_048900474_1].
- 2-Acyl-sn-glycero-3-phosphoglycerol (n-C12:0) + H2O -> Dodecanoate (n-C12:0) + Glycerophosphoglycerol + H+ in the cytosol. Lysophospholipase L2 (2-acylglycerophosphoglycerol, n-C12:0), encoded by OCU77_RS00405 [WP_048900474_1].
- Glycerophosphoglycerol + H2O -> Glycerol + Glycerol 3-phosphate + H+ in the cytosol. Glycerophosphodiester phosphodiesterase (Glycerophosphoglycerol) (EC 3.1.4.46), encoded by OCU77_RS07150 [WP_048897194_1] or glpQ [WP_048898739_1].
- 2-Acyl-sn-glycero-3-phosphoglycerol (n-C14:1) + H2O -> Glycerophosphoglycerol + H+ + Tetradecenoate (n-C14:1) in the cytosol. Lysophospholipase L2 (2-acylglycerophosphoglycerol, n-C14:1), encoded by OCU77_RS00405 [WP_048900474_1].
- H2O + 1,2-dihexadec-9-enoyl-sn-glycerol 3-phosphate -> 1,2-Diacyl-sn-glycerol (dihexadec-9-enoyl, n-C16:1) + Phosphate in the periplasm. Phosphatidate phosphatase (periplasmic, n-C16:1), encoded by OCU77_RS09740 [WP_048898576_1].
- H2O + 1,2-dioctadec-11-enoyl-sn-glycerol 3-phosphate -> 1,2-Diacyl-sn-glycerol (dioctadec-11-enoyl, n-C18:1) + Phosphate in the periplasm. Phosphatidate phosphatase (periplasmic, n-C18:1), encoded by OCU77_RS09740 [WP_048898576_1].
- H2O + Phosphatidylglycerophosphate (didodecanoyl, n-C12:0) -> Phosphatidylglycerol (didodecanoyl, n-C12:0) + Phosphate in the periplasm. Phosphatidylglycerol phosphate phosphatase (periplasm, n-C14:0) (EC 3.1.3.27), encoded by pgpA [WP_048898136_1] or OCU77_RS09740 [WP_048898576_1].
- H2O + Phosphatidylglycerol (didodecanoyl, n-C12:0) -> 2-Acyl-sn-glycero-3-phosphoglycerol (n-C12:0) + Dodecanoate (n-C12:0) + H+ in the periplasm. Phospholipase A1 (phosphatidylglycerol, n-C12:0) (periplasm), no gene assigned.
- H2O + Phosphatidylglycerol (didodecanoyl, n-C12:0) -> 1-Acyl-sn-glycero-3-phosphoglycerol (n-C12:0) + Dodecanoate (n-C12:0) + H+ in the periplasm. Phospholipase A2 (phosphatidylglycerol, n-C12:0) (periplasm), no gene assigned.
- 1-Acyl-sn-glycero-3-phosphoglycerol (n-C12:0) + H2O -> Dodecanoate (n-C12:0) + Glycerophosphoglycerol + H+ in the periplasm. Lysophospholipase L1 (2-acylglycerophosphoglycerol, n-C12:0) (periplasm), encoded by tesA [WP_048899704_1].
- Glycerophosphoglycerol + H2O -> Glycerol + Glycerol 3-phosphate + H+ in the periplasm. Glycerophosphodiester phosphodiesterase (Glycerophosphoglycerol) (EC 3.1.4.46), encoded by glpQ [WP_048898739_1].
- H2O + Phosphatidylglycerophosphate (ditetradecanoyl, n-C14:0) -> Phosphatidylglycerol (ditetradecanoyl, n-C14:0) + Phosphate in the periplasm. Phosphatidylglycerol phosphate phosphatase (periplasm, n-C14:0), encoded by pgpA [WP_048898136_1] or OCU77_RS09740 [WP_048898576_1].
- H2O + Phosphatidylglycerol (ditetradecanoyl, n-C14:0) -> 1-Acyl-sn-glycero-3-phosphoglycerol (n-C14:0) + H+ + Tetradecanoate (n-C14:0) in the periplasm. Phospholipase A2 (phosphatidylglycerol, n-C14:0) (periplasm), no gene assigned.
- 1-Acyl-sn-glycero-3-phosphoglycerol (n-C14:0) + H2O -> Glycerophosphoglycerol + H+ + Tetradecanoate (n-C14:0) in the periplasm. Lysophospholipase L1 (2-acylglycerophosphoglycerol, n-C14:0) (periplasm), encoded by tesA [WP_048899704_1].
- H2O + Phosphatidylglycerophosphate (ditetradec-7-enoyl, n-C14:1) -> Phosphatidylglycerol (ditetradec-7-enoyl, n-C14:1) + Phosphate in the periplasm. Phosphatidylglycerol phosphate phosphatase (periplasm, n-C14:1), encoded by pgpA [WP_048898136_1] or OCU77_RS09740 [WP_048898576_1].
- H2O + Phosphatidylglycerol (ditetradec-7-enoyl, n-C14:1) -> 2-Acyl-sn-glycero-3-phosphoglycerol (n-C14:1) + H+ + Tetradecenoate (n-C14:1) in the periplasm. Phospholipase A1 (phosphatidylglycerol, n-C14:1) (periplasm), no gene assigned.
- H2O + Phosphatidylglycerophosphate (dihexadecanoyl, n-C16:0) -> Phosphatidylglycerol (dihexadecanoyl, n-C16:0) + Phosphate in the periplasm. Phosphatidylglycerol phosphate phosphatase (periplasm, n-C16:0) (EC 3.1.3.27), encoded by pgpA [WP_048898136_1] or OCU77_RS09740 [WP_048898576_1].
- H2O + Phosphatidylglycerol (dihexadecanoyl, n-C16:0) -> 1-Acyl-sn-glycero-3-phosphoglycerol (n-C16:0) + H+ + Hexadecanoate (n-C16:0) in the periplasm. Phospholipase A2 (phosphatidylglycerol, n-C16:0) (periplasm), no gene assigned.
- 1-Acyl-sn-glycero-3-phosphoglycerol (n-C16:0) + H2O -> Glycerophosphoglycerol + H+ + Hexadecanoate (n-C16:0) in the periplasm. Lysophospholipase L1 (2-acylglycerophosphoglycerol, n-C16:0) (periplasm), encoded by tesA [WP_048899704_1].
- H2O + Phosphatidylglycerophosphate (dihexadec-9-enoyl, n-C16:1) -> Phosphatidylglycerol (dihexadec-9-enoyl, n-C16:1) + Phosphate in the periplasm. Phosphatidylglycerol phosphate phosphatase (periplasm, n-C16:1) (EC 3.1.3.27), encoded by pgpA [WP_048898136_1] or OCU77_RS09740 [WP_048898576_1].
- H2O + Phosphatidylglycerol (dihexadec-9-enoyl, n-C16:1) -> 1-Acyl-sn-glycero-3-phosphoglycerol (n-C16:1) + H+ + Hexadecenoate (n-C16:1) in the periplasm. Phospholipase A2 (phosphatidylglycerol, n-C16:1) (periplasm), no gene assigned.
- 1-Acyl-sn-glycero-3-phosphoglycerol (n-C16:1) + H2O -> Glycerophosphoglycerol + H+ + Hexadecenoate (n-C16:1) in the periplasm. Lysophospholipase L1 (2-acylglycerophosphoglycerol, n-C16:1) (periplasm), encoded by tesA [WP_048899704_1].
- H2O + Phosphatidylglycerophosphate (dioctadecanoyl, n-C18:0) -> Phosphatidylglycerol (dioctadecanoyl, n-C18:0) + Phosphate in the periplasm. Phosphatidylglycerol phosphate phosphatase (periplasm, n-C18:0) (EC 3.1.3.27), encoded by pgpA [WP_048898136_1] or OCU77_RS09740 [WP_048898576_1].
- H2O + Phosphatidylglycerol (dioctadecanoyl, n-C18:0) -> 1-Acyl-sn-glycero-3-phosphoglycerol (n-C18:0) + H+ + Octadecanoate (n-C18:0) in the periplasm. Phospholipase A2 (phosphatidylglycerol, n-C18:0) (periplasm), no gene assigned.
- 1-Acyl-sn-glycero-3-phosphoglycerol (n-C18:0) + H2O -> Glycerophosphoglycerol + H+ + Octadecanoate (n-C18:0) in the periplasm. Lysophospholipase L1 (2-acylglycerophosphoglycerol, n-C18:0) (periplasm), encoded by tesA [WP_048899704_1].
- H2O + Phosphatidylglycerophosphate (dioctadec-11-enoyl, n-C18:1) -> Phosphatidylglycerol (dioctadec-11-enoyl, n-C18:1) + Phosphate in the periplasm. Phosphatidylglycerol phosphate phosphatase (periplasm, n-C18:1) (EC 3.1.3.27), encoded by pgpA [WP_048898136_1] or OCU77_RS09740 [WP_048898576_1].
- H2O + Phosphatidylglycerol (dioctadec-11-enoyl, n-C18:1) -> 1-Acyl-sn-glycero-3-phosphoglycerol (n-C18:1) + H+ + Octadecenoate (n-C18:1) in the periplasm. Phospholipase A2 (phosphatidylglycerol, n-C18:1) (periplasm), no gene assigned.
- 1-Acyl-sn-glycero-3-phosphoglycerol (n-C18:1) + H2O -> Glycerophosphoglycerol + H+ + Octadecenoate (n-C18:1) in the periplasm. Lysophospholipase L1 (2-acylglycerophosphoglycerol, n-C18:1) (periplasm), encoded by tesA [WP_048899704_1].
- H2O + Phosphatidylethanolamine (didodecanoyl, n-C12:0) -> 2-Acyl-sn-glycero-3-phosphoethanolamine (n-C12:0) + Dodecanoate (n-C12:0) + H+ in the periplasm. Phospholipase A1 (phosphatidylethanolamine, n-C12:0) (periplasm), no gene assigned.
- H2O + 1,2-didodecanoyl-sn-glycerol 3-phosphate -> 1-dodecanoyl-sn-glycerol 3-phosphate + Dodecanoate (n-C12:0) + H+ in the periplasm. Phospholipase A2 (phosphatidate, n-C12:0) (periplasm) (EC 3.1.1.4), no gene assigned.
- 1-dodecanoyl-sn-glycerol 3-phosphate + H2O -> Dodecanoate (n-C12:0) + Glycerol 3-phosphate + H+ in the periplasm. Lysophospholipase L1 (2-acylglycerophosphotidate, n-C12:0) (periplasm) (EC 3.1.1.5), encoded by tesA [WP_048899704_1].
- H2O + 1,2-ditetradecanoyl-sn-glycerol 3-phosphate -> 1-tetradecanoyl-sn-glycerol 3-phosphate + H+ + Tetradecanoate (n-C14:0) in the periplasm. Phospholipase A2 (phosphatidate, n-C14:0) (periplasm) (EC 3.1.1.4), no gene assigned.
- 1-tetradecanoyl-sn-glycerol 3-phosphate + H2O -> Glycerol 3-phosphate + H+ + Tetradecanoate (n-C14:0) in the periplasm. Lysophospholipase L1 (2-acylglycerophosphotidate, n-C14:0) (periplasm) (EC 3.1.1.5), encoded by tesA [WP_048899704_1].
- H2O + 1,2-ditetradec-7-enoyl-sn-glycerol 3-phosphate -> 1-tetradec-7-enoyl-sn-glycerol 3-phosphate + H+ + Tetradecenoate (n-C14:1) in the periplasm. Phospholipase A2 (phosphatidate, n-C14:1) (periplasm) (EC 3.1.1.4), no gene assigned.
- 1-tetradec-7-enoyl-sn-glycerol 3-phosphate + H2O -> Glycerol 3-phosphate + H+ + Tetradecenoate (n-C14:1) in the periplasm. Lysophospholipase L1 (2-acylglycerophosphotidate, n-C14:1) (periplasm) (EC 3.1.1.5), encoded by tesA [WP_048899704_1].
- H2O + 1,2-dihexadecanoyl-sn-glycerol 3-phosphate -> 1-hexadecanoyl-sn-glycerol 3-phosphate + H+ + Hexadecanoate (n-C16:0) in the periplasm. Phospholipase A2 (phosphatidate, n-C16:0) (periplasm) (EC 3.1.1.4), no gene assigned.
- 1-hexadecanoyl-sn-glycerol 3-phosphate + H2O -> Glycerol 3-phosphate + H+ + Hexadecanoate (n-C16:0) in the periplasm. Lysophospholipase L1 (2-acylglycerophosphotidate, n-C16:0) (periplasm) (EC 3.1.1.5), encoded by tesA [WP_048899704_1].
- H2O + 1,2-dioctadecanoyl-sn-glycerol 3-phosphate -> 1-octadecanoyl-sn-glycerol 3-phosphate + H+ + Octadecanoate (n-C18:0) in the periplasm. Phospholipase A2 (phosphatidate, n-C18:0) (periplasm) (EC 3.1.1.4), no gene assigned.
- 1-octadecanoyl-sn-glycerol 3-phosphate + H2O -> Glycerol 3-phosphate + H+ + Octadecanoate (n-C18:0) in the periplasm. Lysophospholipase L1 (2-acylglycerophosphotidate, n-C18:0) (periplasm) (EC 3.1.1.5), encoded by tesA [WP_048899704_1].
- H2O + Phosphatidylethanolamine (ditetradecanoyl, n-C14:0) -> 1-Acyl-sn-glycero-3-phosphoethanolamine (n-C14:0) + H+ + Tetradecanoate (n-C14:0) in the periplasm. Phospholipase A2 (phosphatidylethanolamine, n-C14:0) (periplasm), no gene assigned.
- 1-Acyl-sn-glycero-3-phosphoethanolamine (n-C14:0) + H2O -> Sn-Glycero-3-phosphoethanolamine + H+ + Tetradecanoate (n-C14:0) in the periplasm. Lysophospholipase L1 (2-acylglycerophosphoethanolamine, n-C14:0) (periplasm), encoded by tesA [WP_048899704_1].
- Sn-Glycero-3-phosphoethanolamine + H2O -> Ethanolamine + Glycerol 3-phosphate + H+ in the periplasm. Glycerophosphodiester phosphodiesterase (Glycerophosphoethanolamine) (EC 3.1.4.46), encoded by glpQ [WP_048898739_1].
- H2O + Phosphatidylethanolamine (ditetradec-7-enoyl, n-C14:1) -> 1-Acyl-sn-glycero-3-phosphoethanolamine (n-C14:1) + H+ + Tetradecenoate (n-C14:1) in the periplasm. Phospholipase A2 (phosphatidylethanolamine, n-C14:1) (periplasm), no gene assigned.
- 1-Acyl-sn-glycero-3-phosphoethanolamine (n-C14:1) + H2O -> Sn-Glycero-3-phosphoethanolamine + H+ + Tetradecenoate (n-C14:1) in the periplasm. Lysophospholipase L1 (2-acylglycerophosphoethanolamine, n-C14:1) (periplasm), encoded by tesA [WP_048899704_1].
- H2O + Phosphatidylethanolamine (dihexadecanoyl, n-C16:0) -> 1-Acyl-sn-glycero-3-phosphoethanolamine (n-C16:0) + H+ + Hexadecanoate (n-C16:0) in the periplasm. Phospholipase A2 (phosphatidylethanolamine, n-C16:0) (periplasm), no gene assigned.
- 1-Acyl-sn-glycero-3-phosphoethanolamine (n-C16:0) + H2O -> Sn-Glycero-3-phosphoethanolamine + H+ + Hexadecanoate (n-C16:0) in the periplasm. Lysophospholipase L1 (2-acylglycerophosphoethanolamine, n-C16:0) (periplasm), encoded by tesA [WP_048899704_1].
- H2O + Phosphatidylethanolamine (dioctadecanoyl, n-C18:0) -> 1-Acyl-sn-glycero-3-phosphoethanolamine (n-C18:0) + H+ + Octadecanoate (n-C18:0) in the periplasm. Phospholipase A2 (phosphatidylethanolamine, n-C18:0) (periplasm), no gene assigned.
- 1-Acyl-sn-glycero-3-phosphoethanolamine (n-C18:0) + H2O -> Sn-Glycero-3-phosphoethanolamine + H+ + Octadecanoate (n-C18:0) in the periplasm. Lysophospholipase L1 (2-acylglycerophosphoethanolamine, n-C18:0) (periplasm), encoded by tesA [WP_048899704_1].

Subsystem: Glycerophospholipid metabolism